Complex: Predicted complex CRYZL1-PLXNA4
Organism: Homo sapiens
Complex Portal accession: CPX-24093

Components:
CRYZL1 (Ferry endosomal RAB5 effector complex subunit 4, UniProt O95825)
PLXNA4 (Plexin-A4, UniProt Q9HCM2)

hu.MAP: huMAP3_03838.1
Evidence: machine learning method evidence used in automatic assertion (ECO:0008004)